One subsystem of ecModel_batch_curated (Yeast-Species-GEMs, ec_Schizosaccharomyces_pombe_GEM), a genome-scale metabolic model of Schizosaccharomyces pombe: 52 reactions and 10 genes.

1. L-aspartate transport
   H+ [vacuole] + L-asparagine [vacuole] => H+ [cytoplasm] + L-asparagine [cytoplasm]
   Genes: AVT3_SCHPO

2. L-glutamine transport
   H+ [vacuole] + L-glutamine [vacuole] => H+ [cytoplasm] + L-glutamine [cytoplasm]
   Genes: AVT3_SCHPO

3. 4PP-IP5 pyrophosphorylation to 4,5-PP2-IP4 (No1)
   4-diphospho-1D-myo-inositol pentakisphosphate + ATP + 2 H+ + 6.8083e-06 prot_O74561 => 4,5-bis(diphospho)-1D-myo-inositol tetrakisphosphate + ADP + H2O  (cytoplasm)
   Genes: YCZ8_SCHPO

4. 5-diphosphoinositol-1,2,3,4,6-pentakisphosphate synthase (No1)
   ATP + H+ + myo-inositol hexakisphosphate + 6.8083e-06 prot_O74561 => 5-diphospho-1D-myo-inositol pentakisphosphate + ADP  (cytoplasm)
   Genes: YCZ8_SCHPO

5. 6PP-IP5 pyrophosphorylation to 5,6-PP2-IP4 (No1)
   6-diphospho-1D-myo-inositol pentakisphosphate + ATP + 2 H+ + 6.8083e-06 prot_O74561 => 5,6-bis(diphospho)-1D-myo-inositol tetrakisphosphate + ADP + H2O  (cytoplasm)
   Genes: YCZ8_SCHPO

6. diphosphoinositol-1,3,4,6-tetrakisphosphate synthase (No1)
   ATP + 5 H+ + myo-inositol 1,3,4,5,6-pentakisphosphate + 2 phosphate + 6.8083e-06 prot_O74561 => 5,6-bis(diphospho)-1D-myo-inositol tetrakisphosphate + ADP + 2 H2O  (cytoplasm)
   Genes: YCZ8_SCHPO

7. inositol-1,4,5-triphosphate 6-kinase, nucleus (No1)
   1D-myo-inositol 1,4,5-trisphosphate [nucleus] + ATP [nucleus] + H+ [nucleus] + 6.8083e-06 prot_Q9US14 [cytoplasm] => 1D-myo-inositol 1,4,5,6-tetrakisphosphate [nucleus] + ADP [nucleus]
   Genes: YK64_SCHPO

8. inositol-1,4,5,6- tetrakisphosphate 3-kinase, nucleus (No1)
   1D-myo-inositol 1,4,5,6-tetrakisphosphate [nucleus] + ATP [nucleus] + H+ [nucleus] + 6.8083e-06 prot_Q9US14 [cytoplasm] => ADP [nucleus] + myo-inositol 1,3,4,5,6-pentakisphosphate [nucleus]
   Genes: YK64_SCHPO

9. inositol-1,4,5-trisphosphate 3-kinase, nucleus (No1)
   1D-myo-inositol 1,4,5-trisphosphate [nucleus] + ATP [nucleus] + H+ [nucleus] + 6.8083e-06 prot_Q9US14 [cytoplasm] => 1D-myo-inositol 1,3,4,5-tetrakisphosphate [nucleus] + ADP [nucleus]
   Genes: YK64_SCHPO

10. inositol-1,3,4,5-triphosphate 6-kinase, nucleus (No1)
   1D-myo-inositol 1,3,4,5-tetrakisphosphate [nucleus] + ATP [nucleus] + H+ [nucleus] + 6.8083e-06 prot_Q9US14 [cytoplasm] => ADP [nucleus] + myo-inositol 1,3,4,5,6-pentakisphosphate [nucleus]
   Genes: YK64_SCHPO

11. serine palmitotransferase (No1)
   L-serine [endoplasmic reticulum] + palmitoyl-CoA [endoplasmic reticulum] + 0.0040433 prot_O59682 [cytoplasm] + 0.0040433 prot_Q09925 [cytoplasm] => 3-ketosphinganine [endoplasmic reticulum] + CO2 [endoplasmic reticulum] + CoA [endoplasmic reticulum]
   Genes: LCB2_SCHPO and LCB1_SCHPO

12. phosphatidylinositol 3-kinase (1-16:0, 2-16:1), vacuolar membrane (No1)
   1-phosphatidyl-1D-myo-inositol (1-16:0, 2-16:1) [vacuolar membrane] + ATP [vacuolar membrane] + 1.7361 prot_O42900 [cytoplasm] + 1.7361 prot_P50520 [cytoplasm] => H+ [vacuolar membrane] + ADP [vacuolar membrane] + 1-phosphatidyl-1D-myo-inositol 3-phosphate (1-16:0, 2-16:1) [vacuolar membrane]
   Genes: PPK19_SCHPO and VPS34_SCHPO

13. phosphatidylinositol 3-kinase (1-16:1, 2-16:1), vacuolar membrane (No1)
   ATP [vacuolar membrane] + 1-phosphatidyl-1D-myo-inositol (1-16:1, 2-16:1) [vacuolar membrane] + 1.7361 prot_O42900 [cytoplasm] + 1.7361 prot_P50520 [cytoplasm] => H+ [vacuolar membrane] + ADP [vacuolar membrane] + 1-phosphatidyl-1D-myo-inositol 3-phosphate (1-16:1, 2-16:1) [vacuolar membrane]
   Genes: PPK19_SCHPO and VPS34_SCHPO

14. phosphatidylinositol 3-kinase (1-18:0, 2-16:1), vacuolar membrane (No1)
   ATP [vacuolar membrane] + 1-phosphatidyl-1D-myo-inositol (1-18:0, 2-16:1) [vacuolar membrane] + 1.7361 prot_O42900 [cytoplasm] + 1.7361 prot_P50520 [cytoplasm] => H+ [vacuolar membrane] + ADP [vacuolar membrane] + 1-phosphatidyl-1D-myo-inositol 3-phosphate (1-18:0, 2-16:1) [vacuolar membrane]
   Genes: PPK19_SCHPO and VPS34_SCHPO

15. phosphatidylinositol 3-kinase (1-18:1, 2-16:1), vacuolar membrane (No1)
   ATP [vacuolar membrane] + 1-phosphatidyl-1D-myo-inositol (1-18:1, 2-16:1) [vacuolar membrane] + 1.7361 prot_O42900 [cytoplasm] + 1.7361 prot_P50520 [cytoplasm] => H+ [vacuolar membrane] + ADP [vacuolar membrane] + 1-phosphatidyl-1D-myo-inositol 3-phosphate (1-18:1, 2-16:1) [vacuolar membrane]
   Genes: PPK19_SCHPO and VPS34_SCHPO

16. phosphatidylinositol 3-kinase (1-16:0, 2-18:1), vacuolar membrane (No1)
   ATP [vacuolar membrane] + 1-phosphatidyl-1D-myo-inositol (1-16:0, 2-18:1) [vacuolar membrane] + 1.7361 prot_O42900 [cytoplasm] + 1.7361 prot_P50520 [cytoplasm] => H+ [vacuolar membrane] + ADP [vacuolar membrane] + 1-phosphatidyl-1D-myo-inositol 3-phosphate (1-16:0, 2-18:1) [vacuolar membrane]
   Genes: PPK19_SCHPO and VPS34_SCHPO

17. phosphatidylinositol 3-kinase (1-16:1, 2-18:1), vacuolar membrane (No1)
   ATP [vacuolar membrane] + 1-phosphatidyl-1D-myo-inositol (1-16:1, 2-18:1) [vacuolar membrane] + 1.7361 prot_O42900 [cytoplasm] + 1.7361 prot_P50520 [cytoplasm] => H+ [vacuolar membrane] + ADP [vacuolar membrane] + 1-phosphatidyl-1D-myo-inositol 3-phosphate (1-16:1, 2-18:1) [vacuolar membrane]
   Genes: PPK19_SCHPO and VPS34_SCHPO

18. phosphatidylinositol 3-kinase (1-18:0, 2-18:1), vacuolar membrane (No1)
   ATP [vacuolar membrane] + 1-phosphatidyl-1D-myo-inositol (1-18:0, 2-18:1) [vacuolar membrane] + 1.7361 prot_O42900 [cytoplasm] + 1.7361 prot_P50520 [cytoplasm] => H+ [vacuolar membrane] + ADP [vacuolar membrane] + 1-phosphatidyl-1D-myo-inositol 3-phosphate (1-18:0, 2-18:1) [vacuolar membrane]
   Genes: PPK19_SCHPO and VPS34_SCHPO

19. phosphatidylinositol 3-kinase (1-18:1, 2-18:1), vacuolar membrane (No1)
   ATP [vacuolar membrane] + 1-phosphatidyl-1D-myo-inositol (1-18:1, 2-18:1) [vacuolar membrane] + 1.7361 prot_O42900 [cytoplasm] + 1.7361 prot_P50520 [cytoplasm] => H+ [vacuolar membrane] + ADP [vacuolar membrane] + 1-phosphatidyl-1D-myo-inositol 3-phosphate (1-18:1, 2-18:1) [vacuolar membrane]
   Genes: PPK19_SCHPO and VPS34_SCHPO

20. PI 3-P phosphatase (1-16:0, 2-16:1), cytoplasm (arm)
   H2O + 1-phosphatidyl-1D-myo-inositol 3-phosphate (1-16:0, 2-16:1) => pmet_r_3120  (cytoplasm)
   Genes: YMR1_SCHPO or SYJ1_SCHPO

21. PI 3-P phosphatase (1-16:0, 2-16:1), cytoplasm (No1)
   pmet_r_3120 + 2.5253e-05 prot_O13819 => phosphate + 1-phosphatidyl-1D-myo-inositol (1-16:0, 2-16:1)  (cytoplasm)
   Genes: YMR1_SCHPO

22. PI 3-P phosphatase (1-16:0, 2-16:1), cytoplasm (No2)
   2.5253e-05 prot_O43001 + pmet_r_3120 => phosphate + 1-phosphatidyl-1D-myo-inositol (1-16:0, 2-16:1)  (cytoplasm)
   Genes: SYJ1_SCHPO

23. PI 3-P phosphatase (1-16:1, 2-16:1), cytoplasm (arm)
   H2O + 1-phosphatidyl-1D-myo-inositol 3-phosphate (1-16:1, 2-16:1) => pmet_r_3121  (cytoplasm)
   Genes: YMR1_SCHPO or SYJ1_SCHPO

24. PI 3-P phosphatase (1-16:1, 2-16:1), cytoplasm (No1)
   2.5253e-05 prot_O13819 + pmet_r_3121 => phosphate + 1-phosphatidyl-1D-myo-inositol (1-16:1, 2-16:1)  (cytoplasm)
   Genes: YMR1_SCHPO

25. PI 3-P phosphatase (1-16:1, 2-16:1), cytoplasm (No2)
   2.5253e-05 prot_O43001 + pmet_r_3121 => phosphate + 1-phosphatidyl-1D-myo-inositol (1-16:1, 2-16:1)  (cytoplasm)
   Genes: SYJ1_SCHPO

26. PI 3-P phosphatase (1-18:0, 2-16:1), cytoplasm (arm)
   H2O + 1-phosphatidyl-1D-myo-inositol 3-phosphate (1-18:0, 2-16:1) => pmet_r_3122  (cytoplasm)
   Genes: YMR1_SCHPO or SYJ1_SCHPO

27. PI 3-P phosphatase (1-18:0, 2-16:1), cytoplasm (No1)
   2.5253e-05 prot_O13819 + pmet_r_3122 => phosphate + 1-phosphatidyl-1D-myo-inositol (1-18:0, 2-16:1)  (cytoplasm)
   Genes: YMR1_SCHPO

28. PI 3-P phosphatase (1-18:0, 2-16:1), cytoplasm (No2)
   2.5253e-05 prot_O43001 + pmet_r_3122 => phosphate + 1-phosphatidyl-1D-myo-inositol (1-18:0, 2-16:1)  (cytoplasm)
   Genes: SYJ1_SCHPO

29. PI 3-P phosphatase (1-18:1, 2-16:1), cytoplasm (arm)
   H2O + 1-phosphatidyl-1D-myo-inositol 3-phosphate (1-18:1, 2-16:1) => pmet_r_3123  (cytoplasm)
   Genes: YMR1_SCHPO or SYJ1_SCHPO

30. PI 3-P phosphatase (1-18:1, 2-16:1), cytoplasm (No1)
   2.5253e-05 prot_O13819 + pmet_r_3123 => phosphate + 1-phosphatidyl-1D-myo-inositol (1-18:1, 2-16:1)  (cytoplasm)
   Genes: YMR1_SCHPO

31. PI 3-P phosphatase (1-18:1, 2-16:1), cytoplasm (No2)
   2.5253e-05 prot_O43001 + pmet_r_3123 => phosphate + 1-phosphatidyl-1D-myo-inositol (1-18:1, 2-16:1)  (cytoplasm)
   Genes: SYJ1_SCHPO

32. PI 3-P phosphatase (1-16:0, 2-18:1), cytoplasm (arm)
   H2O + 1-phosphatidyl-1D-myo-inositol 3-phosphate (1-16:0, 2-18:1) => pmet_r_3124  (cytoplasm)
   Genes: YMR1_SCHPO or SYJ1_SCHPO

33. PI 3-P phosphatase (1-16:0, 2-18:1), cytoplasm (No1)
   2.5253e-05 prot_O13819 + pmet_r_3124 => phosphate + 1-phosphatidyl-1D-myo-inositol (1-16:0, 2-18:1)  (cytoplasm)
   Genes: YMR1_SCHPO

34. PI 3-P phosphatase (1-16:0, 2-18:1), cytoplasm (No2)
   2.5253e-05 prot_O43001 + pmet_r_3124 => phosphate + 1-phosphatidyl-1D-myo-inositol (1-16:0, 2-18:1)  (cytoplasm)
   Genes: SYJ1_SCHPO

35. PI 3-P phosphatase (1-16:1, 2-18:1), cytoplasm (arm)
   H2O + 1-phosphatidyl-1D-myo-inositol 3-phosphate (1-16:1, 2-18:1) => pmet_r_3125  (cytoplasm)
   Genes: YMR1_SCHPO or SYJ1_SCHPO

36. PI 3-P phosphatase (1-16:1, 2-18:1), cytoplasm (No1)
   2.5253e-05 prot_O13819 + pmet_r_3125 => phosphate + 1-phosphatidyl-1D-myo-inositol (1-16:1, 2-18:1)  (cytoplasm)
   Genes: YMR1_SCHPO

37. PI 3-P phosphatase (1-16:1, 2-18:1), cytoplasm (No2)
   2.5253e-05 prot_O43001 + pmet_r_3125 => phosphate + 1-phosphatidyl-1D-myo-inositol (1-16:1, 2-18:1)  (cytoplasm)
   Genes: SYJ1_SCHPO

38. PI 3-P phosphatase (1-18:0, 2-18:1), cytoplasm (arm)
   H2O + 1-phosphatidyl-1D-myo-inositol 3-phosphate (1-18:0, 2-18:1) => pmet_r_3126  (cytoplasm)
   Genes: YMR1_SCHPO or SYJ1_SCHPO

39. PI 3-P phosphatase (1-18:0, 2-18:1), cytoplasm (No1)
   2.5253e-05 prot_O13819 + pmet_r_3126 => phosphate + 1-phosphatidyl-1D-myo-inositol (1-18:0, 2-18:1)  (cytoplasm)
   Genes: YMR1_SCHPO

40. PI 3-P phosphatase (1-18:0, 2-18:1), cytoplasm (No2)
   2.5253e-05 prot_O43001 + pmet_r_3126 => phosphate + 1-phosphatidyl-1D-myo-inositol (1-18:0, 2-18:1)  (cytoplasm)
   Genes: SYJ1_SCHPO

41. PI 3-P phosphatase (1-18:1, 2-18:1), cytoplasm (arm)
   H2O + 1-phosphatidyl-1D-myo-inositol 3-phosphate (1-18:1, 2-18:1) => pmet_r_3127  (cytoplasm)
   Genes: YMR1_SCHPO or SYJ1_SCHPO

42. PI 3-P phosphatase (1-18:1, 2-18:1), cytoplasm (No1)
   2.5253e-05 prot_O13819 + pmet_r_3127 => phosphate + 1-phosphatidyl-1D-myo-inositol (1-18:1, 2-18:1)  (cytoplasm)
   Genes: YMR1_SCHPO

43. PI 3-P phosphatase (1-18:1, 2-18:1), cytoplasm (No2)
   2.5253e-05 prot_O43001 + pmet_r_3127 => phosphate + 1-phosphatidyl-1D-myo-inositol (1-18:1, 2-18:1)  (cytoplasm)
   Genes: SYJ1_SCHPO

44. L-isoleucine transport
   L-isoleucine [vacuole] => L-isoleucine [cytoplasm]
   Genes: ATG22_SCHPO

45. L-isoleucine transport (reversible)
   L-isoleucine [cytoplasm] => L-isoleucine [vacuole]
   Genes: ATG22_SCHPO

46. L-isoleucine transport
   H+ [vacuole] + L-isoleucine [vacuole] => H+ [cytoplasm] + L-isoleucine [cytoplasm]
   Genes: AVT3_SCHPO

47. L-leucine transport, vacuoluar
   L-leucine [vacuole] => L-leucine [cytoplasm]
   Genes: ATG22_SCHPO

48. L-leucine transport, vacuoluar (reversible)
   L-leucine [cytoplasm] => L-leucine [vacuole]
   Genes: ATG22_SCHPO

49. L-leucine transport, vacuoluar
   H+ [vacuole] + L-leucine [vacuole] => H+ [cytoplasm] + L-leucine [cytoplasm]
   Genes: AVT3_SCHPO

50. L-tyrosine transport
   L-tyrosine [vacuole] => L-tyrosine [cytoplasm]
   Genes: ATG22_SCHPO

51. L-tyrosine transport (reversible)
   L-tyrosine [cytoplasm] => L-tyrosine [vacuole]
   Genes: ATG22_SCHPO

52. L-tyrosine transport
   H+ [vacuole] + L-tyrosine [vacuole] => H+ [cytoplasm] + L-tyrosine [cytoplasm]
   Genes: AVT3_SCHPO

Subsystem: Autophagy - yeast